A KEGG organism pathway
Organism: Citrobacter enshiensis (Prokaryotes > Bacteria > Enterobacteria > Citrobacter)
The steps and any description are KEGG's general ones. This genome's genes are matched to them by orthology.

Reactions:
  L-Tyrosine => L-Tyrosyl-tRNA(Tyr). ATP + L-Tyrosine + tRNA(Tyr) <=> AMP + Diphosphate + L-Tyrosyl-tRNA(Tyr) (R02918, EC 6.1.1.1). Catalysed by tyrosyl-tRNA synthetase: tyrS (P2W74_12670).
  L-Alanine => L-Alanyl-tRNA. ATP + L-Alanine + tRNA(Ala) <=> AMP + Diphosphate + L-Alanyl-tRNA (R03038, EC 6.1.1.7). Catalysed by alanyl-tRNA synthetase: alaS (P2W74_05120).
  L-Asparagine => L-Asparaginyl-tRNA(Asn). ATP + L-Asparagine + tRNA(Asn) <=> AMP + Diphosphate + L-Asparaginyl-tRNA(Asn) (R03648, EC 6.1.1.22). Catalysed by asparaginyl-tRNA synthetase: asnS (P2W74_14815).
  L-Cysteine => L-Cysteinyl-tRNA(Cys). ATP + L-Cysteine + tRNA(Cys) <=> AMP + Diphosphate + L-Cysteinyl-tRNA(Cys) (R03650, EC 6.1.1.16). Catalysed by cysteinyl-tRNA synthetase: cysS (P2W74_16905).
  L-Glutamine => Glutaminyl-tRNA. ATP + L-Glutamine + tRNA(Gln) <=> AMP + Diphosphate + Glutaminyl-tRNA (R03652, EC 6.1.1.18). Catalysed by glutaminyl-tRNA synthetase: glnS (P2W74_16155).
  Glycine => Glycyl-tRNA(Gly). ATP + Glycine + tRNA(Gly) <=> AMP + Diphosphate + Glycyl-tRNA(Gly) (R03654, EC 6.1.1.14). Catalysed by glycyl-tRNA synthetase alpha chain: glyQ (P2W74_00720); glycyl-tRNA synthetase beta chain: glyS (P2W74_00725).
  L-Histidine => L-Histidyl-tRNA(His). ATP + L-Histidine + tRNA(His) <=> AMP + Diphosphate + L-Histidyl-tRNA(His) (R03655, EC 6.1.1.21). Catalysed by histidyl-tRNA synthetase: hisS (P2W74_06315).
  L-Isoleucine => L-Isoleucyl-tRNA(Ile). ATP + L-Isoleucine + tRNA(Ile) <=> AMP + Diphosphate + L-Isoleucyl-tRNA(Ile) (R03656, EC 6.1.1.5). Catalysed by isoleucyl-tRNA synthetase: ileS (P2W74_19395).
  L-Leucine => L-Leucyl-tRNA. ATP + L-Leucine + tRNA(Leu) <=> AMP + Diphosphate + L-Leucyl-tRNA (R03657, EC 6.1.1.4). Catalysed by leucyl-tRNA synthetase: leuS (P2W74_16320).
  L-Lysine => L-Lysyl-tRNA. ATP + L-Lysine + tRNA(Lys) <=> AMP + Diphosphate + L-Lysyl-tRNA (R03658, EC 6.1.1.6). Catalysed by lysyl-tRNA synthetase, class II: lysS (P2W74_03995).
  L-Methionine => L-Methionyl-tRNA. ATP + L-Methionine + tRNA(Met) <=> AMP + Diphosphate + L-Methionyl-tRNA (R03659, EC 6.1.1.10). Catalysed by methionyl-tRNA synthetase: metG (P2W74_08110).
  L-Methionyl-tRNA + 10-Formyltetrahydrofolate <=> Tetrahydrofolate + N-Formylmethionyl-tRNA (R03940, EC 2.1.2.9). Catalysed by methionyl-tRNA formyltransferase: fmt (P2W74_01965).
  L-Phenylalanine => L-Phenylalanyl-tRNA(Phe). ATP + L-Phenylalanine + tRNA(Phe) <=> AMP + Diphosphate + L-Phenylalanyl-tRNA(Phe) (R03660, EC 6.1.1.20). Catalysed by phenylalanyl-tRNA synthetase alpha chain: pheS (P2W74_13155); phenylalanyl-tRNA synthetase beta chain: pheT (P2W74_13150).
  L-Serine => L-Seryl-tRNA(Ser). ATP + L-Serine + tRNA(Ser) <=> AMP + Diphosphate + L-Seryl-tRNA(Ser) (R03662, EC 6.1.1.11). Catalysed by seryl-tRNA synthetase: serS (P2W74_15030).
  L-Threonine => L-Threonyl-tRNA(Thr). ATP + L-Threonine + tRNA(Thr) <=> AMP + Diphosphate + L-Threonyl-tRNA(Thr) (R03663, EC 6.1.1.3). Catalysed by threonyl-tRNA synthetase: thrS (P2W74_13180).
  L-Tryptophan => L-Tryptophanyl-tRNA(Trp). ATP + L-Tryptophan + tRNA(Trp) <=> AMP + Diphosphate + L-Tryptophanyl-tRNA(Trp) (R03664, EC 6.1.1.2). Catalysed by tryptophanyl-tRNA synthetase: trpS (P2W74_01555).
  L-Valine => L-Valyl-tRNA(Val). ATP + L-Valine + tRNA(Val) <=> AMP + Diphosphate + L-Valyl-tRNA(Val) (R03665, EC 6.1.1.9). Catalysed by valyl-tRNA synthetase: valS (P2W74_20280).
  L-Glutamate => L-Glutamyl-tRNA(Glu). tRNA(Glu) + L-Glutamate + ATP <=> L-Glutamyl-tRNA(Glu) + Diphosphate + AMP (R05578, EC 6.1.1.17). Catalysed by glutamyl-tRNA synthetase: gltX (P2W74_06935).
  L-Serine => L-Seryl-tRNA(Sec). ATP + L-Serine + tRNA(Sec) <=> AMP + Diphosphate + L-Seryl-tRNA(Sec) (R08218, EC 6.1.1.11). Catalysed by seryl-tRNA synthetase: serS.
  L-Seryl-tRNA(Sec) => L-Selenocysteinyl-tRNA(Sec). L-Seryl-tRNA(Sec) + Selenophosphoric acid <=> L-Selenocysteinyl-tRNA(Sec) + Orthophosphate (R08219, EC 2.9.1.1). Catalysed by L-seryl-tRNA(Ser) seleniumtransferase: selA (P2W74_00595).

Other genes on the map:
  P2W74_02020: tRNA-Ala [K14218]
  P2W74_06950: tRNA-Ala [K14218]
  P2W74_06955: tRNA-Ala [K14218]
  P2W74_21905: tRNA-Ala [K14218]
  P2W74_22730: tRNA-Ala [K14218]
  P2W74_05135: tRNA-Arg [K14219]
  P2W74_05140: tRNA-Arg [K14219]
  P2W74_05145: tRNA-Arg [K14219]
  P2W74_05150: tRNA-Arg [K14219]
  P2W74_07110: tRNA-Arg [K14219]
  P2W74_16835: tRNA-Arg [K14219]
  P2W74_22980: tRNA-Arg [K14219]
  P2W74_09200: tRNA-Asn [K14220]
  P2W74_09210: tRNA-Asn [K14220]
  P2W74_09280: tRNA-Asn [K14220]
  P2W74_09295: tRNA-Asn [K14220]
  P2W74_18465: tRNA-Asp [K14221]
  P2W74_18520: tRNA-Asp [K14221]
  P2W74_23145: tRNA-Asp [K14221]
  P2W74_09585: tRNA-Cys [K14222]
  P2W74_16200: tRNA-Gln [K14223]
  P2W74_16205: tRNA-Gln [K14223]
  P2W74_16215: tRNA-Gln [K14223]
  P2W74_16220: tRNA-Gln [K14223]
  P2W74_05915: tRNA-Glu [K14224]
  P2W74_18535: tRNA-Glu [K14224]
  P2W74_21700: tRNA-Glu [K14224]
  P2W74_23160: tRNA-Glu [K14224]
  P2W74_04125: tRNA-Gly [K14225]
  P2W74_09580: tRNA-Gly [K14225]
  P2W74_20755: tRNA-Gly [K14225]
  P2W74_20760: tRNA-Gly [K14225]
  P2W74_20765: tRNA-Gly [K14225]
  P2W74_21865: tRNA-Gly [K14225]
  P2W74_22975: tRNA-His [K14226]
  P2W74_02015: tRNA-Ile [K14227]
  P2W74_21910: tRNA-Ile [K14227]
  P2W74_22735: tRNA-Ile [K14227]
  P2W74_02525: tRNA-Leu [K14228]
  P2W74_09590: tRNA-Leu [K14228]
  P2W74_16195: tRNA-Leu [K14228]
  P2W74_19660: tRNA-Leu [K14228]
  P2W74_19665: tRNA-Leu [K14228]
  P2W74_19670: tRNA-Leu [K14228]
  P2W74_20215: tRNA-Leu [K14228]
  P2W74_22970: tRNA-Leu [K14228]
  P2W74_06915: tRNA-Lys [K14229]
  P2W74_15825: tRNA-Lys [K14229]
  P2W74_15830: tRNA-Lys [K14229]
  P2W74_15835: tRNA-Lys [K14229]
  P2W74_15845: tRNA-Lys [K14229]
  P2W74_02535: tRNA-Met [K14230]
  P2W74_03195: tRNA-Ile [K14230]
  P2W74_04445: tRNA-Met [K14230]
  P2W74_04450: tRNA-Met [K14230]
  P2W74_04455: tRNA-Met [K14230]
  P2W74_16190: tRNA-Met [K14230]
  P2W74_16210: tRNA-Met [K14230]
  P2W74_03625: tRNA-Phe [K14231]
  P2W74_20925: tRNA-Phe [K14231]
  P2W74_00795: tRNA-Pro [K14232]
  P2W74_07795: tRNA-Pro [K14232]
  P2W74_22965: tRNA-Pro [K14232]
  P2W74_05130: tRNA-Ser [K14233]
  P2W74_14395: tRNA-Ser [K14233]
  P2W74_14640: tRNA-Ser [K14233]
  P2W74_15100: tRNA-Ser [K14233]
  P2W74_02035: tRNA-Thr [K14234]
  P2W74_10285: tRNA-Ile [K14234]
  P2W74_18330: tRNA-Thr [K14234]
  P2W74_21860: tRNA-Thr [K14234]
  P2W74_21875: tRNA-Thr [K14234]
  P2W74_23140: tRNA-Trp [K14235]
  P2W74_10590: tRNA-Tyr [K14236]
  P2W74_10595: tRNA-Tyr [K14236]
  P2W74_21870: tRNA-Tyr [K14236]
  P2W74_06920: tRNA-Val [K14237]
  P2W74_06925: tRNA-Val [K14237]
  P2W74_06930: tRNA-Val [K14237]
  P2W74_12845: tRNA-Val [K14237]
  P2W74_12850: tRNA-Val [K14237]
  P2W74_15840: tRNA-Val [K14237]
  P2W74_00290: tRNA-Sec [K14238]

Compounds on the reference map, across all species:
L-Glutamate; Glycine; L-Alanine; L-Lysine; L-Aspartate; L-Arginine; L-Glutamine; L-Serine; L-Methionine; L-Tryptophan; L-Phenylalanine; L-Tyrosine; L-Cysteine; Tetrahydrofolate; L-Leucine; L-Histidine; L-Proline; L-Asparagine; L-Valine; L-Threonine; 10-Formyltetrahydrofolate; L-Isoleucine; L-Alanyl-tRNA; O-Phospho-L-serine; L-Lysyl-tRNA; L-Leucyl-tRNA; L-Arginyl-tRNA(Arg); Glutaminyl-tRNA; Glycyl-tRNA(Gly); L-Methionyl-tRNA; L-Seryl-tRNA(Ser); L-Valyl-tRNA(Val); L-Prolyl-tRNA(Pro); L-Tyrosyl-tRNA(Tyr); L-Aspartyl-tRNA(Asp); L-Glutamyl-tRNA(Glu); L-Histidyl-tRNA(His); L-Threonyl-tRNA(Thr); L-Cysteinyl-tRNA(Cys); L-Isoleucyl-tRNA(Ile); N-Formylmethionyl-tRNA; L-Asparaginyl-tRNA(Asn); L-Phenylalanyl-tRNA(Phe); L-Tryptophanyl-tRNA(Trp); L-Glutamyl-tRNA(Gln); L-Aspartyl-tRNA(Asn); L-Seryl-tRNA(Sec); L-Selenocysteinyl-tRNA(Sec); L-Pyrrolysine; O-Phosphoseryl-tRNA(Sec); O-Phosphoseryl-tRNA(Cys); L-Pyrrolysyl-tRNA(Pyl)

The pathway described above: Aminoacyl-tRNA biosynthesis - Citrobacter enshiensis
KEGG pathway cens00970
Class: Genetic Information Processing > Translation

Related pathways:
  Alanine, aspartate and glutamate metabolism; Glycine, serine and threonine metabolism; Cysteine and methionine metabolism; Valine, leucine and isoleucine biosynthesis; Lysine biosynthesis; Arginine and proline metabolism; Histidine metabolism; Tryptophan metabolism; Phenylalanine, tyrosine and tryptophan biosynthesis
